Murein Recycling in Pararhodospirillum photometricum DSM 122
Subsystem of EMBL GEMs Pararhodospirillum photometricum DSM 122, a genome-scale metabolic model of Pararhodospirillum photometricum DSM 122. It holds 30 reactions and 19 genes.
The model file names no subsystems; reactions are grouped by the subsystem or pathway that their identifiers have in BiGG, VMH, KEGG or MetaCyc, so a group may be only a fragment of its pathway.

- D-Alanyl-D-alanine + H2O → 2 D-Alanine in the cytosol. D-alanine-D-alanine dipeptidase (EC 3.4.13.22), encoded by WP_041796734.1.
- H2O + Two disacharide linked murein units, pentapeptide crosslinked tetrapeptide (A2pm->D-ala) (middle of chain) → Two linked disacharide pentapeptide and tetrapeptide murein units (uncrosslinked, middle of chain) in the periplasm. Murein D,D-endopeptidase (murein5px4p) (periplasm), encoded by WP_014413736.1 or WP_069187587.1.
- H2O + Three disacharide linked murein units (tetrapeptide crosslinked tetrapeptide (A2pm->D-ala) & tetrapeptide corsslinked tetrapeptide (A2pm->D-ala)) (middle of chain) → Three disacharide linked murein units (tetrapeptide crosslinked tetrapeptide (A2pm->D-ala), one uncrosslinked tetrapaptide) (middle of chain) in the periplasm. Murein D,D-endopeptidase (murein4px4px4p) (periplasm), encoded by WP_014413736.1 or WP_069187587.1.
- Three disacharide linked murein units (tetrapeptide crosslinked tetrapeptide (A2pm->D-ala), one uncrosslinked tetrapaptide) (middle of chain) → N-Acetyl-D-glucosamine(anhydrous)N-Acetylmuramyl-tetrapeptide + Two disacharide linked murein units, tetrapeptide corsslinked tetrapeptide (A2pm->D-ala) (middle of chain) in the periplasm. Murein lytic transglycosylase (murein4px4p4p) (periplasm), encoded by WP_014415776.1 or WP_041794783.1 or WP_041796655.1.
- N-Acetyl-D-glucosamine(anhydrous)N-Acetylmuramyl-tetrapeptide + H2O → L-alanine-D-glutamate-meso-2,6-diaminoheptanedioate-D-alanine + N-Acetyl-D-glucosamine(anhydrous)N-Acetylmuramic acid in the periplasm. N-Acetyl-D-glucosamine(anhydrous)N-Acetylmuramyl-tetrapeptide amidase (periplasm), encoded by WP_014415848.1 or WP_051014041.1.
- ATP [cytosol] + H2O [cytosol] + L-alanine-D-glutamate-meso-2,6-diaminoheptanedioate-D-alanine [periplasm] → L-alanine-D-glutamate-meso-2,6-diaminoheptanedioate-D-alanine [cytosol] + ADP [cytosol] + H+ [cytosol] + Phosphate [cytosol]. Tetrapeptide (LalaDgluMdapDala) transport via ABC system (periplasm), no gene assigned.
- L-alanine-D-glutamate-meso-2,6-diaminoheptanedioate-D-alanine + H2O → L-alanine-D-glutamate-meso-2,6-diaminoheptanedioate + D-Alanine in the cytosol. Tetrapeptide L,D-carboxypeptidase, no gene assigned.
- L-alanine-D-glutamate-meso-2,6-diaminoheptanedioate + H2O → Meso-2,6-Diaminoheptanedioate + L-alanine-D-glutamate in the cytosol. L-alanyl-gamma-D-glutamyl-meso-diaminopimelate hydrolase, no gene assigned.
- L-alanine-D-glutamate ⇌ L-alanine-L-glutamate in the cytosol. L-alanyl-gamma-glutamate epimerase (EC 5.1.1.20), encoded by WP_041794564.1.
- L-alanine-L-glutamate + H2O → L-Alanine + L-Glutamate in the cytosol. L-alanyl-gamma-L-glutamate peptidase (EC 3.4.13.18), no gene assigned.
- L-alanine-D-glutamate-meso-2,6-diaminoheptanedioate + ATP + UDP-N-acetylmuramate → ADP + H+ + Phosphate + UDP-N-acetylmuramoyl-L-alanyl-D-gamma-glutamyl-meso-2,6-diaminopimelate in the cytosol. UDP-N-acetylmuramate:L-alanyl-gamma-D-glutamyl-meso-diaminopimelate ligase, no gene assigned.
- N-Acetyl-D-glucosamine(anhydrous)N-Acetylmuramic acid [periplasm] + H+ [periplasm] → N-Acetyl-D-glucosamine(anhydrous)N-Acetylmuramic acid [cytosol] + H+ [cytosol]. GlcNAc-anhMurNAc transport in via proton symport (periplasm), encoded by WP_014414362.1.
- N-Acetyl-D-glucosamine(anhydrous)N-Acetylmuramic acid + H2O → N-Acetyl-D-glucosamine + 1,6-anhydrous-N-Acetylmuramate in the cytosol. N-Acetyl-D-glucosamine(anhydrous)N-Acetylmuramyl beta -1,4-N-acetylglucosaminidase, encoded by WP_014416264.1.
- N-Acetyl-D-glucosamine + ATP → N-Acetyl-D-glucosamine 6-phosphate + ADP + H+ in the cytosol. N-acetylglucosamine kinase (EC 2.7.1.59), no gene assigned.
- 1,6-anhydrous-N-Acetylmuramate + ATP + H2O → N-acetylmuramate 6-phosphate + ADP + H+ in the cytosol. 1,6-anhydrous-N-Acetylmuramate kinase, encoded by WP_014414838.1.
- N-Acetyl-D-glucosamine(anhydrous)N-Acetylmuramyl-tetrapeptide [periplasm] + H+ [periplasm] → N-Acetyl-D-glucosamine(anhydrous)N-Acetylmuramyl-tetrapeptide [cytosol] + H+ [cytosol]. GlcNAc-anhMurNAc tetrapeptide transport in via proton symport (periplasm), encoded by WP_014414362.1.
- N-Acetyl-D-glucosamine(anhydrous)N-Acetylmuramyl-tetrapeptide + H2O → L-alanine-D-glutamate-meso-2,6-diaminoheptanedioate-D-alanine + N-Acetyl-D-glucosamine(anhydrous)N-Acetylmuramic acid in the cytosol. N-Acetyl-D-glucosamine(anhydrous)N-Acetylmuramyl-tetrapeptide amidase, encoded by WP_081581836.1.
- N-Acetyl-D-glucosamine(anhydrous)N-Acetylmuramyl-tetrapeptide + H2O → N-Acetyl-D-glucosamine + 1,6-anhydrous-N-Acetylmuramyl-tetrapeptide in the cytosol. N-Acetyl-D-glucosamine(anhydrous)N-Acetylmuramyl-tetrapeptide beta -1,4-N-acetylglucosaminidase, encoded by WP_014416264.1.
- 1,6-anhydrous-N-Acetylmuramyl-tetrapeptide + H2O → L-alanine-D-glutamate-meso-2,6-diaminoheptanedioate-D-alanine + 1,6-anhydrous-N-Acetylmuramate in the cytosol. Anhydrous-N-Acetylmuramyl-tetrapeptide amidase, encoded by WP_081581836.1.
- H2O + Two disacharide linked murein units, tetrapeptide corsslinked tetrapeptide (A2pm->D-ala) (middle of chain) → Two linked disacharide tetrapeptide murein units (uncrosslinked, middle of chain) in the periplasm. Murein D,D-endopeptidase (murein4px4p) (periplasm), encoded by WP_014413736.1 or WP_069187587.1.
- Two linked disacharide tetrapeptide murein units (uncrosslinked, middle of chain) → 2 N-Acetyl-D-glucosamine(anhydrous)N-Acetylmuramyl-tetrapeptide in the periplasm. Murein lytic transglycosylase (murein4p4p) (periplasm), encoded by WP_014415776.1 or WP_041794783.1 or WP_041796655.1.
- H2O + Two disacharide linked murein units, pentapeptide corsslinked tripeptide (A2pm->A2pm) (middle of chain) → Two linked disacharide pentapeptide and tripeptide murein units (uncrosslinked, middle of chain) in the periplasm. Murein L,D-endopeptidase (murein5px3p) (periplasm), encoded by WP_014414774.1 or WP_014414898.1 or WP_014415324.1 or WP_041795125.1 or WP_041796188.1 or WP_041796954.1.
- Two linked disacharide tetrapeptide and tripeptide murein units (uncrosslinked, middle of chain) → N-Acetyl-D-glucosamine(anhydrous)N-Acetylmuramyl-tripeptide + N-Acetyl-D-glucosamine(anhydrous)N-Acetylmuramyl-tetrapeptide in the periplasm. Murein lytic transglycosylase (murein4p3p) (periplasm), encoded by WP_014415776.1 or WP_041794783.1 or WP_041796655.1.
- N-Acetyl-D-glucosamine(anhydrous)N-Acetylmuramyl-tripeptide + H2O → L-alanine-D-glutamate-meso-2,6-diaminoheptanedioate + N-Acetyl-D-glucosamine(anhydrous)N-Acetylmuramic acid in the periplasm. N-Acetyl-D-glucosamine(anhydrous)N-Acetylmuramyl-tripeptide amidase (periplasm), encoded by WP_014415848.1 or WP_051014041.1.
- ATP [cytosol] + H2O [cytosol] + L-alanine-D-glutamate-meso-2,6-diaminoheptanedioate [periplasm] → L-alanine-D-glutamate-meso-2,6-diaminoheptanedioate [cytosol] + ADP [cytosol] + H+ [cytosol] + Phosphate [cytosol]. Tripeptide (LalaDgluMdap) transport via ABC system (periplasm), no gene assigned.
- N-Acetyl-D-glucosamine(anhydrous)N-Acetylmuramyl-tripeptide [periplasm] + H+ [periplasm] → N-Acetyl-D-glucosamine(anhydrous)N-Acetylmuramyl-tripeptide [cytosol] + H+ [cytosol]. GlcNAc-anhMurNAc tripeptide transport in via proton symport (periplasm), encoded by WP_014414362.1.
- N-Acetyl-D-glucosamine(anhydrous)N-Acetylmuramyl-tripeptide + H2O → L-alanine-D-glutamate-meso-2,6-diaminoheptanedioate + N-Acetyl-D-glucosamine(anhydrous)N-Acetylmuramic acid in the cytosol. N-Acetyl-D-glucosamine(anhydrous)N-Acetylmuramyl-tripeptide amidase, encoded by WP_081581836.1.
- N-Acetyl-D-glucosamine(anhydrous)N-Acetylmuramyl-tripeptide + H2O → N-Acetyl-D-glucosamine + 1,6-anhydrous-N-Acetylmuramyl-tripeptide in the cytosol. N-Acetyl-D-glucosamine(anhydrous)N-Acetylmuramyl-tripeptide beta -1,4-N-acetylglucosaminidase, encoded by WP_014416264.1.
- 1,6-anhydrous-N-Acetylmuramyl-tripeptide + H2O → L-alanine-D-glutamate-meso-2,6-diaminoheptanedioate + 1,6-anhydrous-N-Acetylmuramate in the cytosol. Anhydrous-N-Acetylmuramyl-tripeptide amidase, encoded by WP_081581836.1.
- Two linked disacharide tripeptide murein units (uncrosslinked, middle of chain) → 2 N-Acetyl-D-glucosamine(anhydrous)N-Acetylmuramyl-tripeptide in the periplasm. Murein lytic transglycosylase (murein3p3p) (periplasm), encoded by WP_014415776.1 or WP_041794783.1 or WP_041796655.1.